L-lysine degradation via saccharopine pathway in Thiohalophilus thiocyanatoxydans

Class: Amino-acid degradation. Proteins placed by automatic annotation (unreviewed entries).

Sub-pathway: glutaryl-CoA from L-lysine
Step 6 of 6: dihydrolipoyllysine-residue succinyltransferase (EC 2.3.1.61). Genes: EDC23_0286 (A0A4V3H4N8)
  N(6)-[(R)-dihydrolipoyl]-L-lysyl-[protein] + succinyl-CoA = N(6)-[(R)-S(8)-succinyldihydrolipoyl]-L-lysyl-[protein] + CoA [RHEA:15213]
